Cobalamine/B12 biosynthesis in Hankyongella ginsenosidimutans W1-2-3

Genome GCF_005144965.1 (Alphaproteobacteria); 5 of 24 orthologous groups present.

- CysG, Uroporphyrinogen-III C-methyltransferase (COG0007; EC 2.1.1.107): E6W36_RS08750 (WP_246047448.1, 266 aa)
  uroporphyrinogen III + 2 S-adenosyl-L-methionine = precorrin-2 + 2 S-adenosyl-L-homocysteine + H(+)
- BtuR, ATP:corrinoid adenosyltransferase (COG2109; EC 2.5.1.17): E6W36_RS09505 (WP_222872440.1, 201 aa)
  (1) 2 cob(II)alamin + reduced [electron-transfer flavoprotein] + 2 ATP = 2 adenosylcob(III)alamin + 2 triphosphate + oxidized [electron-transfer flavoprotein] + 3 H(+). (2) 2 cob(II)yrinate a,c diamide + reduced [electron-transfer flavoprotein] + 2 ATP = 2 adenosylcob(III)yrinate a,c-diamide + 2 triphosphate + oxidized [electron-transfer flavoprotein] + 3 H(+)
- CobQ, Cobyric acid synthase (COG1492; EC 6.3.5.10): E6W36_RS09500 (WP_246047479.1, 418 aa), E6W36_RS18735 (WP_246047477.1, 63 aa)
  adenosylcob(III)yrinate a,c-diamide + 4 L-glutamine + 4 ATP + 4 H2O = adenosylcob(III)yrate + 4 L-glutamate + 4 ADP + 4 phosphate + 4 H(+)
- CobU, Adenosyl cobinamide kinase/adenosyl cobinamide phosphate guanylyltransferase (COG2087; EC 2.7.7.62;EC 2.7.1.156): E6W36_RS09515 (WP_222872441.1, 183 aa)
  adenosylcob(III)inamide phosphate + GTP + H(+) = adenosylcob(III)inamide-GDP + diphosphate; (1) adenosylcob(III)inamide + GTP = adenosylcob(III)inamide phosphate + GDP + H(+). (2) adenosylcob(III)inamide + ATP = adenosylcob(III)inamide phosphate + ADP + H(+)
- CobS, Cobalamin synthase CobS (adenosylcobinamide-GDP ribazoletransferase) (COG0368; EC 2.7.8.26): E6W36_RS09490 (WP_222872439.1, 248 aa), E6W36_RS16500 (WP_222873314.1, 122 aa)
  (1) alpha-ribazole + adenosylcob(III)inamide-GDP = adenosylcob(III)alamin + GMP + H(+). (2) alpha-ribazole 5'-phosphate + adenosylcob(III)inamide-GDP = adenosylcob(III)alamin 5'-phosphate + GMP + H(+)
Not found in this genome: CobF (COG2243), CobJ (COG1010), CobM (COG2875), CobK (COG2099), CobL (COG2241), CobL (COG2242), CobH (COG2082), CobB (COG1797), CobN (COG1429), CobT2 (COG4547), PduO (COG2096), CbiB (COG1270), CobY (COG2266), CbiK (COG4822), SirB (COG2138), CbiG (COG2073), CbiD (COG1903), CobT (COG2038), CbiZ (COG1865)
